Organism: Eucalyptus grandis
Source: MapMan bin assignment (PLAZA 5.0)

Genes assigned to this bin (1):
- LOC104426617 (U3 small nucleolar RNA-associated protein 18 homolog)

MapMan bin: Protein biosynthesis > ribosome biogenesis > small ribosomal subunit (SSU) > SSU processome > pre-40S ribosomal subunit nuclear assembly > UtpB module > assembly factor (UTP18)
Identifier: 17.1.3.2.1.3.1
Parent bin: Protein biosynthesis > ribosome biogenesis > small ribosomal subunit (SSU) > SSU processome > pre-40S ribosomal subunit nuclear assembly > UtpB module
